Organism: Infirmifilum uzonense. Proteins placed by automatic annotation (unreviewed entries).

Sub-pathway: (S)-dihydroorotate from bicarbonate
Step 2 of 3: aspartate carbamoyltransferase (EC 2.1.3.2). Genes: pyrB (MA03_03980, A0A0F7CL13)
  carbamoyl phosphate + L-aspartate = N-carbamoyl-L-aspartate + phosphate + H(+) [RHEA:20013]

Sub-pathway: UMP from orotate
Step 1 of 2: orotate phosphoribosyltransferase (EC 2.4.2.10). Genes: pyrE (MA03_03985, A0A0F7FH61)
  orotidine 5'-phosphate + diphosphate = orotate + 5-phospho-alpha-D-ribose 1-diphosphate [RHEA:10380]

Not placed at a step:
Member. Genes: pyrD (MA03_04010, A0A0F7FJ51)
  (S)-dihydroorotate + A = orotate + AH2 [RHEA:18073]

Pathway: UMP biosynthesis via de novo pathway (pyrimidine metabolism) in Infirmifilum uzonense.
